Butanoate metabolism - Vreelandella sp. SM1641
KEGG pathway vrs00650
Organism: Vreelandella sp. SM1641 (Prokaryotes > Bacteria > other Gammaproteobacteria > Vreelandella)
The steps and any description are KEGG's general ones. This genome's genes are matched to them by orthology.
Class: Metabolism > Carbohydrate metabolism

## GABA (gamma-Aminobutyrate) shunt (module M00027, partly present)
1. L-Glutamate => 4-Aminobutanoate. Reaction R00261. No gene is listed for this step.
2. 4-Aminobutanoate <=> Succinate semialdehyde. 4-Aminobutanoate + 2-Oxoglutarate <=> Succinate semialdehyde + L-Glutamate (R01648, EC 2.6.1.19). Catalysed by 4-aminobutyrate aminotransferase: gabT (V8F66_18720); 4-aminobutyrate aminotransferase / (S)-3-amino-2-methylpropionate transaminase / 5-aminovalerate transaminase: gabT (V8F66_03500).
3. Succinate semialdehyde => Succinate. Succinate semialdehyde + NAD+ + H2O <=> Succinate + NADH + H+ (R00713, EC 1.2.1.16). Catalysed by succinate-semialdehyde dehydrogenase / glutarate-semialdehyde dehydrogenase: V8F66_06320, V8F66_09850, V8F66_14255, V8F66_14980, V8F66_18725. Alternatively: Succinate semialdehyde + NADP+ + H2O <=> Succinate + NADPH + H+ (R00714, EC 1.2.1.16, 1.2.1.79). Catalysed by succinate-semialdehyde dehydrogenase / glutarate-semialdehyde dehydrogenase: V8F66_06320, V8F66_09850, V8F66_14255, V8F66_14980, V8F66_18725.

## Ketone body biosynthesis, acetyl-CoA => acetoacetate/3-hydroxybutyrate/acetone (module M00088, partly present)
1. Acetyl-CoA <=> Acetoacetyl-CoA. 2 Acetyl-CoA <=> CoA + Acetoacetyl-CoA (R00238, EC 2.3.1.9). Catalysed by acetyl-CoA C-acetyltransferase: V8F66_01625, V8F66_13190, V8F66_21120, V8F66_22420.
2. Acetoacetyl-CoA + Acetyl-CoA => (S)-3-Hydroxy-3-methylglutaryl-CoA. Reaction R01978. No gene is listed for this step.
3. (S)-3-Hydroxy-3-methylglutaryl-CoA => Acetoacetate + Acetyl-CoA. (S)-3-Hydroxy-3-methylglutaryl-CoA <=> Acetyl-CoA + Acetoacetate (R01360, EC 4.1.3.4). Catalysed by hydroxymethylglutaryl-CoA lyase: V8F66_08915, V8F66_17935, V8F66_18020.
4. Acetoacetate <=> (R)-3-Hydroxybutanoate. (R)-3-Hydroxybutanoate + NAD+ <=> Acetoacetate + NADH + H+ (R01361, EC 1.1.1.30). Catalysed by 3-hydroxybutyrate dehydrogenase: V8F66_10510.
5. From the product of step 3: Acetoacetate => Acetone. Reaction R01366. No gene is listed for this step.

## Further reactions
- Acetoacetate <=> Acetoacetyl-CoA. Succinyl-CoA + Acetoacetate <=> Succinate + Acetoacetyl-CoA (R00410, EC 2.8.3.5). Catalysed by 3-oxoacid CoA-transferase subunit A: V8F66_10485; 3-oxoacid CoA-transferase subunit B: V8F66_01160, V8F66_10490.
- Acetoacetyl-CoA <=> Acetoacetate. Acetoacetyl-CoA + Acetate <=> Acetoacetate + Acetyl-CoA (R01359, EC 2.8.3.8). Catalysed by acetate CoA/acetoacetate CoA-transferase alpha subunit: V8F66_01165.
- Propan-2-ol <=> Acetone. Propan-2-ol + NAD+ <=> Acetone + NADH + H+ (R10703, EC 1.1.1.-). Catalysed by alcohol dehydrogenase: V8F66_22415.
- Succinate <=> Fumarate. Quinone + Succinate <=> Hydroquinone + Fumarate (R02164, EC 1.3.5.1). Catalysed by succinate dehydrogenase flavoprotein subunit: sdhA (V8F66_05860); succinate dehydrogenase iron-sulfur subunit: V8F66_05865; succinate dehydrogenase cytochrome b subunit: sdhC (V8F66_05850); succinate dehydrogenase membrane anchor subunit: sdhD (V8F66_05855); succinate dehydrogenase flavoprotein subunit: frdA (V8F66_18580); succinate dehydrogenase iron-sulfur subunit: V8F66_18575; succinate dehydrogenase subunit C: V8F66_18570; succinate dehydrogenase subunit D: frdD (V8F66_18565).
- (R)-Malate <=> Pyruvate. (R)-Malate + NAD+ <=> Pyruvate + CO2 + NADH + H+ (R00215, EC 1.1.1.83). Catalysed by tartrate dehydrogenase/decarboxylase / D-malate dehydrogenase: V8F66_13870, V8F66_15140.
- Pyruvate => (S)-2-Acetolactate. (S)-2-Acetolactate + CO2 <=> 2 Pyruvate (R00226, EC 2.2.1.6). Catalysed by acetolactate synthase I/II/III large subunit: V8F66_17465, V8F66_17955, V8F66_19695; acetolactate synthase I/III small subunit: ilvN (V8F66_17460).
- (R)-Acetoin <=> (R,R)-Butane-2,3-diol. (R,R)-Butane-2,3-diol + NAD+ <=> (R)-Acetoin + NADH + H+ (R02946, EC 1.1.1.4). Catalysed by (R,R)-butanediol dehydrogenase / meso-butanediol dehydrogenase / diacetyl reductase: V8F66_12380; meso-butanediol dehydrogenase / (S,S)-butanediol dehydrogenase / diacetyl reductase: V8F66_07125; alcohol / (R,R)-butanediol / aldehyde dehydrogenase: V8F66_05165.
- Diacetyl => (R)-Acetoin. (R)-Acetoin + NAD+ <=> Diacetyl + NADH + H+ (R02855, EC 1.1.1.303). Catalysed by (R,R)-butanediol dehydrogenase / meso-butanediol dehydrogenase / diacetyl reductase: V8F66_12380; meso-butanediol dehydrogenase / (S,S)-butanediol dehydrogenase / diacetyl reductase: V8F66_07125.
- Diacetyl => (S)-Acetoin. Diacetyl + NADH + H+ <=> (S)-Acetoin + NAD+ (R09078, EC 1.1.1.304). Catalysed by meso-butanediol dehydrogenase / (S,S)-butanediol dehydrogenase / diacetyl reductase: V8F66_07125.
- (S)-Acetoin <=> (S,S)-Butane-2,3-diol. (S,S)-Butane-2,3-diol + NAD+ <=> (S)-Acetoin + NADH + H+ (R03707, EC 1.1.1.76). Catalysed by meso-butanediol dehydrogenase / (S,S)-butanediol dehydrogenase / diacetyl reductase: V8F66_07125.
- Crotonoyl-CoA => Butanoyl-CoA. Butanoyl-CoA + NAD+ <=> Crotonoyl-CoA + NADH + H+ (R01171, EC 1.3.1.44). Catalysed by enoyl-[acyl-carrier protein] reductase / trans-2-enoyl-CoA reductase (NAD+): fabV (V8F66_14825).
- Butanoyl-CoA <=> Butanoic acid. Butanoyl-CoA + Acetate <=> Butanoic acid + Acetyl-CoA (R01179, EC 2.8.3.8). Catalysed by acetate CoA/acetoacetate CoA-transferase alpha subunit: V8F66_01165.
- Crotonoyl-CoA <=> (S)-3-Hydroxybutanoyl-CoA. (S)-3-Hydroxybutanoyl-CoA <=> Crotonoyl-CoA + H2O (R03026, EC 4.2.1.150, 4.2.1.17). Catalysed by short-chain-enoyl-CoA hydratase: V8F66_05540; 3-hydroxyacyl-CoA dehydrogenase / enoyl-CoA hydratase / 3-hydroxybutyryl-CoA epimerase / enoyl-CoA isomerase: fadB (V8F66_13045).
- (S)-3-Hydroxybutanoyl-CoA <=> Acetoacetyl-CoA. (S)-3-Hydroxybutanoyl-CoA + NAD+ <=> Acetoacetyl-CoA + NADH + H+ (R01975, EC 1.1.1.35). Catalysed by 3-hydroxyacyl-CoA dehydrogenase / enoyl-CoA hydratase / 3-hydroxybutyryl-CoA epimerase / enoyl-CoA isomerase: fadB; 3-hydroxyacyl-CoA dehydrogenase: V8F66_11225.
- (S)-3-Hydroxybutanoyl-CoA <=> Acetoacetyl-CoA. (S)-3-Hydroxybutanoyl-CoA + NADP+ <=> Acetoacetyl-CoA + NADPH + H+ (R01976, EC 1.1.1.157). Catalysed by 3-hydroxybutyryl-CoA dehydrogenase: V8F66_05535, V8F66_11280, V8F66_20870.
- (S)-3-Hydroxybutanoyl-CoA <=> (R)-3-Hydroxybutanoyl-CoA (R03276, EC 5.1.2.3). Catalysed by 3-hydroxyacyl-CoA dehydrogenase / enoyl-CoA hydratase / 3-hydroxybutyryl-CoA epimerase / enoyl-CoA isomerase: fadB.
- (R)-3-Hydroxybutanoyl-CoA <=> Acetoacetyl-CoA. (R)-3-Hydroxybutanoyl-CoA + NADP+ <=> Acetoacetyl-CoA + NADPH + H+ (R01977, EC 1.1.1.36). Catalysed by acetoacetyl-CoA reductase: phbB (V8F66_02155), phbB (V8F66_05190).
- (R)-3-Hydroxybutanoyl-CoA <=> Poly-beta-hydroxybutyrate. n (R)-3-Hydroxybutanoyl-CoA <=> Poly-beta-hydroxybutyrate + n CoA (R04254, EC 2.3.1.304). Catalysed by poly[(R)-3-hydroxyalkanoate] polymerase subunit PhaC: V8F66_09690, phaC (V8F66_13460), V8F66_22425.
- (R)-3-((R)-3-Hydroxybutanoyloxy)butanoate <=> (R)-3-Hydroxybutanoate. (R)-3-((R)-3-Hydroxybutanoyloxy)butanoate + H2O <=> 2 (R)-3-Hydroxybutanoate (R00048, EC 3.1.1.22). Catalysed by hydroxybutyrate-dimer hydrolase: V8F66_06480.
- 4-Hydroxybutanoic acid <=> Succinate semialdehyde. 4-Hydroxybutanoic acid + NAD+ <=> Succinate semialdehyde + NADH + H+ (R01644, EC 1.1.1.61). Catalysed by 4-hydroxybutyrate dehydrogenase: V8F66_10415.
- Maleic acid <=> Fumarate (R01087, EC 5.2.1.1). Catalysed by maleate isomerase: V8F66_00310, V8F66_19215, V8F66_19810.
- 2-Hydroxyglutarate <=> 2-Hydroxyglutaryl-CoA. Acetyl-CoA + 2-Hydroxyglutarate <=> Acetate + 2-Hydroxyglutaryl-CoA (R04000, EC 2.8.3.12). Catalysed by glutaconate CoA-transferase, subunit A: V8F66_21295; glutaconate CoA-transferase, subunit B: V8F66_21290.
- Glutaconyl-1-CoA => Crotonoyl-CoA. Glutaconyl-1-CoA <=> Crotonoyl-CoA + CO2 (R03028, EC 1.3.8.6, 7.2.4.5). Catalysed by carboxybiotin decarboxylase: V8F66_03680.
- meso-2,3-Butanediol <=> (S)-Acetoin. meso-2,3-Butanediol + NAD+ <=> (S)-Acetoin + NADH + H+ (R10504, EC 1.1.1.-). Catalysed by (R,R)-butanediol dehydrogenase / meso-butanediol dehydrogenase / diacetyl reductase: V8F66_12380.
- meso-2,3-Butanediol <=> (R)-Acetoin. meso-2,3-Butanediol + NAD+ <=> (R)-Acetoin + NADH + H+ (R10505, EC 1.1.1.-). Catalysed by meso-butanediol dehydrogenase / (S,S)-butanediol dehydrogenase / diacetyl reductase: V8F66_07125.
